Carbohydrate metabolism > starch metabolism > degradation > dephosphorylation > alpha-amylase-binding scaffold protein (LSF1)
Marchantia polymorpha, MapMan bin assignment (MapMan store resource 538)

Identifier: 3.2.3.2.3
Parent bin: Carbohydrate metabolism > starch metabolism > degradation > dephosphorylation

Genes assigned to this bin (1):
- mapoly0060s0015
